UDP-alpha-D-xylose biosynthesis in Catellatospora chokoriensis

Class: Nucleotide-sugar biosynthesis. Proteins placed by automatic annotation (unreviewed entries).

Other members. Genes: Cch02nite_37460 (A0A8J3JSJ9)
